A KEGG organism pathway
Organism: Corallococcus macrosporus HW-1 (Prokaryotes > Bacteria > Myxococcota > Corallococcus)
Derived from the reference map by orthology, which does not show that the pathway is active here.

## Reaction sequence 1 (genes listed for only part of it)
(1) L-Glutamate => 4-Aminobutanoate. Reaction R00261. No gene is listed for this step.
(2) 4-Aminobutanoate <=> Succinate semialdehyde. 4-Aminobutanoate + 2-Oxoglutarate <=> Succinate semialdehyde + L-Glutamate (R01648, EC 2.6.1.19). Catalysed by 4-aminobutyrate aminotransferase: LILAB_14525.
(3) Succinate semialdehyde => Succinate. Succinate semialdehyde + NAD+ + H2O <=> Succinate + NADH + H+ (R00713, EC 1.2.1.16). Catalysed by succinate-semialdehyde dehydrogenase / glutarate-semialdehyde dehydrogenase: LILAB_05810. Alternatively: Succinate semialdehyde + NADP+ + H2O <=> Succinate + NADPH + H+ (R00714, EC 1.2.1.16, 1.2.1.79). Catalysed by succinate-semialdehyde dehydrogenase / glutarate-semialdehyde dehydrogenase: LILAB_05810.

## Further reactions
* L-Glutamate <=> Ammonia + 2-Oxoglutarate. L-Glutamate + NAD+ + H2O <=> 2-Oxoglutarate + Ammonia + NADH + H+ (R00243, EC 1.4.1.3). Catalysed by glutamate dehydrogenase (NAD(P)+): LILAB_16925, LILAB_29765.
* L-Glutamate <=> Ammonia + 2-Oxoglutarate. L-Glutamate + NADP+ + H2O <=> 2-Oxoglutarate + Ammonia + NADPH + H+ (R00248, EC 1.4.1.13, 1.4.1.3). Catalysed by glutamate dehydrogenase (NAD(P)+): LILAB_16925, LILAB_29765; glutamate synthase (NADPH) large chain: LILAB_27815; glutamate synthase (NADPH) small chain: LILAB_27820.
* L-Glutamine + 2-Oxoglutarate => L-Glutamate. 2 L-Glutamate + NADP+ <=> L-Glutamine + 2-Oxoglutarate + NADPH + H+ (R00114, EC 1.4.1.13). Catalysed by glutamate synthase (NADPH) large chain: LILAB_27815; glutamate synthase (NADPH) small chain: LILAB_27820.
* L-Glutamate => L-Glutamine. ATP + L-Glutamate + Ammonia <=> ADP + Orthophosphate + L-Glutamine (R00253, EC 6.3.1.2). Catalysed by glutamine synthetase: LILAB_04155, LILAB_35630.
* L-Glutamine => Ammonia + L-Glutamate. L-Glutamine + H2O <=> L-Glutamate + Ammonia (R00256, EC 6.3.5.5). Catalysed by carbamoyl-phosphate synthase large subunit: LILAB_24715; carbamoyl-phosphate synthase small subunit: LILAB_25535.
* L-Glutamine => Carbamoyl phosphate. 2 ATP + L-Glutamine + HCO3- + H2O <=> 2 ADP + Orthophosphate + L-Glutamate + Carbamoyl phosphate (R00575, EC 6.3.5.5). Catalysed by carbamoyl-phosphate synthase large subunit: LILAB_24715; carbamoyl-phosphate synthase small subunit: LILAB_25535.
* L-Glutamine => D-Glucosamine 6-phosphate. L-Glutamine + D-Fructose 6-phosphate <=> L-Glutamate + D-Glucosamine 6-phosphate (R00768, EC 2.6.1.16). Catalysed by glutamine---fructose-6-phosphate transaminase (isomerizing): LILAB_01860.
* L-Glutamine => 5-Phosphoribosylamine. 5-Phosphoribosylamine + Diphosphate + L-Glutamate <=> L-Glutamine + 5-Phospho-alpha-D-ribose 1-diphosphate + H2O (R01072, EC 2.4.2.14). Catalysed by amidophosphoribosyltransferase: LILAB_03115.
* (S)-1-Pyrroline-5-carboxylate <=> L-Glutamate. (S)-1-Pyrroline-5-carboxylate + NAD+ + 2 H2O <=> L-Glutamate + NADH + H+ (R00707, EC 1.2.1.88). Catalysed by 1-pyrroline-5-carboxylate dehydrogenase: LILAB_16810.
* (S)-1-Pyrroline-5-carboxylate <=> L-Glutamate. (S)-1-Pyrroline-5-carboxylate + NADP+ + 2 H2O <=> L-Glutamate + NADPH + H+ (R00708, EC 1.2.1.88). Catalysed by 1-pyrroline-5-carboxylate dehydrogenase: LILAB_16810.
* L-Alanine <=> Pyruvate. L-Alanine + 2-Oxoglutarate <=> Pyruvate + L-Glutamate (R00258, EC 2.6.1.2). Catalysed by alanine-synthesizing transaminase: LILAB_02420.
* Pyruvate => L-Alanine. L-Alanine + NAD+ + H2O <=> Pyruvate + Ammonia + NADH + H+ (R00396, EC 1.4.1.1). Catalysed by alanine dehydrogenase: LILAB_28885; alanine dehydrogenase: LILAB_09000.
* L-Alanine => Pyruvate. L-Alanine + Glyoxylate <=> Pyruvate + Glycine (R00369, EC 2.6.1.44). Catalysed by alanine-glyoxylate transaminase / serine-glyoxylate transaminase / serine-pyruvate transaminase: LILAB_07380.
* L-Aspartate <=> Oxaloacetate. L-Aspartate + 2-Oxoglutarate <=> Oxaloacetate + L-Glutamate (R00355, EC 2.6.1.1). Catalysed by aspartate aminotransferase: LILAB_06190, LILAB_24705.
* L-Aspartate => Oxaloacetate. L-Aspartate + H2O + Oxygen <=> Oxaloacetate + Ammonia + Hydrogen peroxide (R00357, EC 1.4.3.16). Catalysed by L-aspartate oxidase: LILAB_31085.
* L-Asparagine => L-Aspartate. L-Asparagine + H2O <=> L-Aspartate + Ammonia (R00485, EC 3.5.1.1). Catalysed by L-asparaginase: LILAB_33980; L-asparaginase / beta-aspartyl-peptidase: LILAB_02805.
* L-Aspartate <=> L-Asparagine. ATP + L-Aspartate + L-Glutamine + H2O <=> AMP + Diphosphate + L-Asparagine + L-Glutamate (R00578, EC 6.3.5.4). Catalysed by asparagine synthase (glutamine-hydrolysing): LILAB_07165, LILAB_21465, LILAB_27735.
* L-Aspartate => N6-(1,2-Dicarboxyethyl)-AMP. GTP + IMP + L-Aspartate <=> GDP + Orthophosphate + N6-(1,2-Dicarboxyethyl)-AMP (R01135, EC 6.3.4.4). Catalysed by adenylosuccinate synthase: LILAB_20770.
* N6-(1,2-Dicarboxyethyl)-AMP => Fumarate. N6-(1,2-Dicarboxyethyl)-AMP <=> Fumarate + AMP (R01083, EC 4.3.2.2). Catalysed by adenylosuccinate lyase: LILAB_18170.
* L-Aspartate => N-Carbamoyl-L-aspartate. Carbamoyl phosphate + L-Aspartate <=> Orthophosphate + N-Carbamoyl-L-aspartate (R01397, EC 2.1.3.2). Catalysed by aspartate carbamoyltransferase catalytic subunit: LILAB_25525.
* L-Aspartate => N-(L-Arginino)succinate. ATP + L-Citrulline + L-Aspartate <=> AMP + Diphosphate + N-(L-Arginino)succinate (R01954, EC 6.3.4.5). Catalysed by argininosuccinate synthase: LILAB_33470.
* N-(L-Arginino)succinate => Fumarate. N-(L-Arginino)succinate <=> Fumarate + L-Arginine (R01086, EC 4.3.2.1). Catalysed by argininosuccinate lyase: LILAB_33465.

The pathway described above: Alanine, aspartate and glutamate metabolism - Corallococcus macrosporus HW-1
KEGG pathway mfu00250
Class: Metabolism > Amino acid metabolism
